EMBL GEMs Corynebacterium vitaeruminis DSM 20294: Pentose phosphate pathway
Organism: Corynebacterium vitaeruminis DSM 20294
8 reactions and 7 genes.
The model file names no subsystems; reactions are grouped by the subsystem or pathway that their identifiers have in BiGG, VMH, KEGG or MetaCyc, so a group may be only a fragment of its pathway.

- D-Glucose 6-phosphate + NADP+ <=> 6-phospho-D-glucono-1,5-lactone + H+ + NADPH in the cytosol. Glucose 6-phosphate dehydrogenase (EC 1.1.1.49), encoded by WP_025252882.1.
- 6-phospho-D-glucono-1,5-lactone + H2O => 6-Phospho-D-gluconate + H+ in the cytosol. 6-phosphogluconolactonase (EC 3.1.1.31), encoded by WP_034650731.1.
- 6-Phospho-D-gluconate + NADP+ => CO2 + NADPH + D-Ribulose 5-phosphate in the cytosol. Phosphogluconate dehydrogenase (EC 1.1.1.44), encoded by WP_025252783.1.
- D-Ribulose 5-phosphate <=> D-Xylulose 5-phosphate in the cytosol. Ribulose 5-phosphate 3-epimerase (EC 5.1.3.1), encoded by WP_025252899.1.
- Alpha-D-Ribose 5-phosphate + D-Xylulose 5-phosphate <=> Glyceraldehyde 3-phosphate + Sedoheptulose 7-phosphate in the cytosol. Transketolase (EC 2.2.1.1), encoded by WP_025252880.1.
- Glyceraldehyde 3-phosphate + Sedoheptulose 7-phosphate <=> D-Erythrose 4-phosphate + D-Fructose 6-phosphate in the cytosol. Transaldolase (EC 2.2.1.2), encoded by WP_025252881.1.
- D-Erythrose 4-phosphate + D-Xylulose 5-phosphate <=> D-Fructose 6-phosphate + Glyceraldehyde 3-phosphate in the cytosol. Transketolase (EC 2.2.1.1), encoded by WP_025252880.1.
- Alpha-D-Ribose 5-phosphate <=> D-Ribulose 5-phosphate in the cytosol. Ribose-5-phosphate isomerase (EC 5.3.1.6), encoded by WP_025253389.1.